Organism: Paracoccus alkanivorans. Proteins placed by automatic annotation (unreviewed entries).

Sub-pathway: 2-dehydro-3-deoxy-D-gluconate from pectin
Step 4 of 5: 5-dehydro-4-deoxy-D-glucuronate isomerase (EC 5.3.1.17). Genes: kduI (C9E81_18410, A0A3M0M545), kduI (C9E81_14565, A0A3M0MSW5)
  5-dehydro-4-deoxy-D-glucuronate = 3-deoxy-D-glycero-2,5-hexodiulosonate [RHEA:23896]

Pathway: pectin degradation (glycan metabolism) in Paracoccus alkanivorans.
